# Protein translocation > mitochondrion > outer mitochondrion membrane TOM translocation system > component Tom20

Organism: Utricularia gibba
Source: MapMan bin assignment (PLAZA 5.0)

Genes assigned to this bin (3):
- unitig_0.g1923
- unitig_62.g23360
- unitig_748.g7074

Identifier: 23.2.1.5
Parent bin: Protein translocation > mitochondrion > outer mitochondrion membrane TOM translocation system
